Organism: Hyaloscypha variabilis F. Proteins placed by automatic annotation (unreviewed entries).

Sub-pathway: D-glucuronate from myo-inositol
Step 1 of 1: inositol oxygenase (EC 1.13.99.1). Genes: L207DRAFT_429188 (A0A2J6RN94)
  myo-inositol + O2 = D-glucuronate + H2O + H(+) [RHEA:23696]

Pathway: myo-inositol degradation into D-glucuronate (polyol metabolism) in Hyaloscypha variabilis F.
